A KEGG organism pathway
Organism: Caballeronia cordobensis (Prokaryotes > Bacteria > Betaproteobacteria > Caballeronia)
Genes are placed on KEGG's reference pathway by orthology. The organism may not use every step.

[Reaction sequence 1]
(1) L-Glutamate => N-Acetyl-L-glutamate. Acetyl-CoA + L-Glutamate <=> CoA + N-Acetyl-L-glutamate (R00259, EC 2.3.1.1). Catalysed by glutamate N-acetyltransferase / amino-acid N-acetyltransferase: argJ (BRPE67_ACDS23510); amino-acid N-acetyltransferase: argA (BRPE67_ACDS08820).
(2) N-Acetyl-L-glutamate => N-Acetyl-L-glutamate 5-phosphate. ATP + N-Acetyl-L-glutamate <=> ADP + N-Acetyl-L-glutamate 5-phosphate (R02649, EC 2.7.2.8). Catalysed by acetylglutamate kinase: argB (BRPE67_ACDS00560).
(3) N-Acetyl-L-glutamate 5-phosphate => N-Acetyl-L-glutamate 5-semialdehyde. N-Acetyl-L-glutamate 5-semialdehyde + Orthophosphate + NADP+ <=> N-Acetyl-L-glutamate 5-phosphate + NADPH + H+ (R03443, EC 1.2.1.38). Catalysed by N-acetyl-gamma-glutamyl-phosphate reductase: argC (BRPE67_CCDS11860), argC (BRPE67_ACDS25670).
(4) N-Acetyl-L-glutamate 5-semialdehyde => N-Acetylornithine. N-Acetylornithine + 2-Oxoglutarate <=> N-Acetyl-L-glutamate 5-semialdehyde + L-Glutamate (R02283, EC 2.6.1.11). Catalysed by acetylornithine/N-succinyldiaminopimelate aminotransferase: argD (BRPE67_ACDS05570).
(5) N-Acetylornithine => L-Ornithine. N-Acetylornithine + H2O <=> Acetate + L-Ornithine (R00669, EC 3.5.1.16). Catalysed by acetylornithine deacetylase: argE (BRPE67_CCDS06900), argE (BRPE67_ACDS12390). Alternatively: N-Acetylornithine + L-Glutamate <=> L-Ornithine + N-Acetyl-L-glutamate (R02282, EC 2.3.1.35). Catalysed by glutamate N-acetyltransferase / amino-acid N-acetyltransferase: argJ.

[Reaction sequence 2]
(1) Carbamoyl phosphate + L-Ornithine => L-Citrulline. Carbamoyl phosphate + L-Ornithine <=> Orthophosphate + L-Citrulline (R01398, EC 2.1.3.3). Catalysed by ornithine carbamoyltransferase: BRPE67_ACDS22020.
(2) L-Citrulline + L-Aspartate => N-(L-Arginino)succinate. ATP + L-Citrulline + L-Aspartate <=> AMP + Diphosphate + N-(L-Arginino)succinate (R01954, EC 6.3.4.5). Catalysed by argininosuccinate synthase: argG (BRPE67_ACDS22030).
(3) N-(L-Arginino)succinate => L-Arginine + Fumarate. N-(L-Arginino)succinate <=> Fumarate + L-Arginine (R01086, EC 4.3.2.1). Catalysed by argininosuccinate lyase: argH (BRPE67_ACDS06190).

[Reaction sequence 3 (genes listed for only part of it)]
(1) Ammonia => L-Glutamine. ATP + L-Glutamate + Ammonia <=> ADP + Orthophosphate + L-Glutamine (R00253, EC 6.3.1.2). Catalysed by glutamine synthetase: BRPE67_ACDS08900, BRPE67_BCDS05250, BRPE67_DCDS04980.
(2) L-Glutamine => Carbamoyl phosphate. 2 ATP + L-Glutamine + HCO3- + H2O <=> 2 ADP + Orthophosphate + L-Glutamate + Carbamoyl phosphate (R00575, EC 6.3.5.5). Catalysed by carbamoyl-phosphate synthase large subunit: carB (BRPE67_ACDS19290); carbamoyl-phosphate synthase small subunit: carA (BRPE67_ACDS19300).
(3) Carbamoyl phosphate => L-Citrulline. Reaction R01398 (BRPE67_ACDS22020), as in step 1 of reaction sequence 2.
(4) L-Citrulline => N-(L-Arginino)succinate. Reaction R01954 (argG), as in step 2 of reaction sequence 2.
(5) N-(L-Arginino)succinate => L-Arginine. Reaction R01086 (argH), as in step 3 of reaction sequence 2.
(6) L-Arginine => CO2 + Ammonia. Reaction R13308. No gene is listed for this step.

[Further reactions]
  N-Acetyl-L-citrulline => L-Citrulline. N-Acetyl-L-citrulline + H2O <=> Acetate + L-Citrulline (R09107, EC 3.5.1.16). Catalysed by acetylornithine deacetylase: argE.
  L-Glutamate <=> Ammonia. L-Glutamate + NAD+ + H2O <=> 2-Oxoglutarate + Ammonia + NADH + H+ (R00243, EC 1.4.1.2, 1.4.1.3). Catalysed by glutamate dehydrogenase (NAD(P)+): BRPE67_ACDS03090; glutamate dehydrogenase: BRPE67_BCDS12580.
  L-Glutamate <=> Ammonia. L-Glutamate + NADP+ + H2O <=> 2-Oxoglutarate + Ammonia + NADPH + H+ (R00248, EC 1.4.1.3). Catalysed by glutamate dehydrogenase (NAD(P)+): BRPE67_ACDS03090.
  L-Glutamine => Ammonia. L-Glutamine + H2O <=> L-Glutamate + Ammonia (R00256, EC 6.3.5.5). Catalysed by carbamoyl-phosphate synthase large subunit: carB; carbamoyl-phosphate synthase small subunit: carA.
  Urea <=> Urea-1-carboxylate. ATP + Urea + HCO3- <=> ADP + Orthophosphate + Urea-1-carboxylate (R00774, EC 6.3.4.6). Catalysed by urea/guanidine carboxylase: BRPE67_CCDS02940.
  Urea-1-carboxylate => CO2. Urea-1-carboxylate + H2O <=> 2 CO2 + 2 Ammonia (R00005, EC 3.5.1.54). Catalysed by allophanate hydrolase: BRPE67_CCDS02930.
  Urea => Ammonia + HCO3-. Urea + 2 H2O <=> HCO3- + 2 Ammonia (R13420, EC 3.5.1.5). Catalysed by urease subunit alpha: ureC (BRPE67_ACDS20900); urease subunit beta: ureB (BRPE67_ACDS20890); urease subunit gamma: ureA (BRPE67_ACDS20880).
  2-Oxoglutarate => L-Glutamate. L-Alanine + 2-Oxoglutarate <=> Pyruvate + L-Glutamate (R00258, EC 2.6.1.2). Catalysed by alanine-synthesizing transaminase: BRPE67_ACDS12260.

Name of this pathway: Arginine biosynthesis - Caballeronia cordobensis
KEGG pathway bue00220
Class: Metabolism > Amino acid metabolism

[Modules complete in this genome]
  Ornithine biosynthesis, glutamate => ornithine (M00028)
  Arginine biosynthesis, ornithine => arginine (M00844)
